# Phosphotransferase system (PTS) - Oenococcus oeni
KEGG pathway ooe02060
Organism: Oenococcus oeni (Prokaryotes > Bacteria > Bacilli > Oenococcus)
Genes are placed on KEGG's reference pathway by orthology. The organism may not use every step.
Class: Environmental Information Processing > Membrane transport

Interactions and regulation (reference wiring, genes placed by orthology):
* OEOE_0647 [ptsI] activates OEOE_0643 [ptsH] by phosphorylation.
* OEOE_0643 [ptsH] activates OEOE_0296 [crr]/OEOE_1342 [crr], OEOE_1341 [bglF]/OEOE_0297 [bglF], the complex of OEOE_0343 [celB]/OEOE_0221 [celB]/OEOE_0282 [celB] + OEOE_0338 [celA]/OEOE_0223 [celA]/OEOE_1208 [celA] + OEOE_0339 [celC]/OEOE_0222 [celC]/OEOE_1207 [celC], the complex of OEOE_0466 [manZ]/OEOE_0381 [manZ] + OEOE_0380 [manY]/OEOE_0465 [manY] + OEOE_0382 [manXa]/OEOE_0464 [manX], the complex of OEOE_0236 [gatB] + OEOE_0235 [gatC] + OEOE_0234 [gatA] and the complex of OEOE_1483 [ulaC] + OEOE_1482 [ulaB] by phosphorylation.
* OEOE_0296 [crr]/OEOE_1342 [crr] is linked to D-Glucose 6-phosphate (relation type not given).
* The complex of OEOE_0466 [manZ]/OEOE_0381 [manZ] + OEOE_0380 [manY]/OEOE_0465 [manY] + OEOE_0382 [manXa]/OEOE_0464 [manX] is linked to D-Mannose 6-phosphate (relation type not given).
* OEOE_0296 [crr]/OEOE_1342 [crr] is linked to Maltose 6'-phosphate/D-Glucose 6-phosphate (relation type not given).
* OEOE_1341 [bglF]/OEOE_0297 [bglF] is linked to Arbutin 6-phosphate/Salicin 6-phosphate (relation type not given).
* OEOE_0296 [crr]/OEOE_1342 [crr] is linked to Arbutin 6-phosphate/Salicin 6-phosphate/6-Phospho-beta-D-glucosyl-(1,4)-D-glucose (relation type not given).
* OEOE_0296 [crr]/OEOE_1342 [crr] is linked to N-Acetylmuramic acid 6-phosphate (relation type not given).
* OEOE_0296 [crr]/OEOE_1342 [crr] is linked to alpha,alpha'-Trehalose 6-phosphate (relation type not given).
* The complex of OEOE_0236 [gatB] + OEOE_0235 [gatC] + OEOE_0234 [gatA] is linked to Galactitol 1-phosphate (relation type not given).
* The complex of OEOE_1483 [ulaC] + OEOE_1482 [ulaB] is linked to L-Ascorbate 6-phosphate (relation type not given).
* The complex of OEOE_0343 [celB]/OEOE_0221 [celB]/OEOE_0282 [celB] + OEOE_0338 [celA]/OEOE_0223 [celA]/OEOE_1208 [celA] + OEOE_0339 [celC]/OEOE_0222 [celC]/OEOE_1207 [celC] is linked to N,N'-Diacetylchitobiose 6'-phosphate/6-Phospho-beta-D-glucosyl-(1,4)-D-glucose (relation type not given).
* OEOE_0643 [ptsH] activates OEOE_0233 [fruB] by phosphorylation.
* D-Glucose is linked to OEOE_0296 [crr]/OEOE_1342 [crr] (relation type not given).
* D-Mannose is linked to the complex of OEOE_0466 [manZ]/OEOE_0381 [manZ] + OEOE_0380 [manY]/OEOE_0465 [manY] + OEOE_0382 [manXa]/OEOE_0464 [manX] (relation type not given).
* Maltose/D-Glucose is linked to OEOE_0296 [crr]/OEOE_1342 [crr] (relation type not given).
* Arbutin/Salicin is linked to OEOE_1341 [bglF]/OEOE_0297 [bglF] (relation type not given).
* Arbutin/Salicin/Cellobiose is linked to OEOE_0296 [crr]/OEOE_1342 [crr] (relation type not given).
* alpha,alpha-Trehalose is linked to OEOE_0296 [crr]/OEOE_1342 [crr] (relation type not given).
* N-Acetylmuramate is linked to OEOE_0296 [crr]/OEOE_1342 [crr] (relation type not given).
* Galactitol is linked to the complex of OEOE_0236 [gatB] + OEOE_0235 [gatC] + OEOE_0234 [gatA] (relation type not given).
* Ascorbate is linked to the complex of OEOE_1483 [ulaC] + OEOE_1482 [ulaB] (relation type not given).
* Cellobiose/Chitobiose is linked to the complex of OEOE_0343 [celB]/OEOE_0221 [celB]/OEOE_0282 [celB] + OEOE_0338 [celA]/OEOE_0223 [celA]/OEOE_1208 [celA] + OEOE_0339 [celC]/OEOE_0222 [celC]/OEOE_1207 [celC] (relation type not given).

Genes:
* OEOE_0647: phosphoenolpyruvate--protein phosphotransferase [K08483; EC 2.7.3.9]
* OEOE_0643: Phosphotransferase system, HPr-related protein [K02784]
* OEOE_0296: PTS system IIA component, Glc family [K02777; EC 2.7.1.-]
* OEOE_1342: PTS system IIA component, Glc family [K02777; EC 2.7.1.-]
* OEOE_1341: PTS system IIB component, Glc family / PTS system IIC component, Glc family / PTS system IIA component, Glc family [K02757; EC 2.7.1.-]
* OEOE_0297: PTS system beta-glucoside-specific IIB component, Glc family [K02757; EC 2.7.1.-]
* OEOE_0339: cellobiose-specific PTS system IIA component [K02759; EC 2.7.1.196, 2.7.1.205]
* OEOE_0222: cellobiose-specific PTS system IIA component [K02759; EC 2.7.1.196, 2.7.1.205]
* OEOE_1207: cellobiose-specific PTS system IIA component [K02759; EC 2.7.1.196, 2.7.1.205]
* OEOE_0338: cellobiose-specific PTS system IIB component [K02760; EC 2.7.1.196, 2.7.1.205]
* OEOE_0223: cellobiose-specific PTS system IIB component [K02760; EC 2.7.1.196, 2.7.1.205]
* OEOE_1208: cellobiose-specific PTS system IIB component [K02760; EC 2.7.1.196, 2.7.1.205]
* OEOE_0343: PTS system lichenan oligosaccharide-specific IIC component, Lac family [K02761]
* OEOE_0221: cellobiose-specific PTS system IIC component [K02761]
* OEOE_0282: cellobiose-specific PTS system IIC component [K02761]
* OEOE_0382: Phosphotransferase system, mannose/fructose-specific component IIA [K02793; EC 2.7.1.191]
* OEOE_0464: Phosphotransferase system, mannose/fructose-specific component IIA [K02794; EC 2.7.1.191]
* OEOE_0380: Phosphotransferase system, mannose/fructose/N-acetylgalactosamine-specific component IIC [K02795]
* OEOE_0465: mannose-specific PTS system component IIC [K02795]
* OEOE_0466: PTS system IID component, Man family [K02796]
* OEOE_0381: PTS system IID component, Man family [K02796]
* OEOE_0234: PTS system IIA component, Gat family [K02773; EC 2.7.1.200]
* OEOE_0236: PTS system IIB component, Gat family [K02774; EC 2.7.1.200]
* OEOE_0235: PTS system IIC component, Gat family [K02775]
* OEOE_1483: PTS system IIA component, L-Asc family [K02821; EC 2.7.1.194]
* OEOE_1482: PTS system IIB component, L-Asc family [K02822; EC 2.7.1.194]
* OEOE_0233: PTS system IIA component, Fru family [K02768; EC 2.7.1.202]
